Organism: Olea europaea
Source: MapMan bin assignment (PLAZA 5.0)

Genes assigned to this bin (2):
- Oeu021926.1
- Oeu057671.1

MapMan bin: Amino acid metabolism > biosynthesis > glutamate family > glutamate-derived amino acids > ornithine > N-acetylglutamate-5-phosphate reductase
Identifier: 4.1.1.1.1.3
Parent bin: Amino acid metabolism > biosynthesis > glutamate family > glutamate-derived amino acids > ornithine
